Organism: Homo sapiens
Evidence: text mining, prediction, high-throughput screens or automatic expansion of pathway diagrams; not curated as such by hand

Text-mined or predicted regulation:
Transcription factors without a cited paper, each regulates transcription of [this gene product]: CTCF, SOX2 [PAZAR, DoRothEA confidence D]

Intercellular roles and location: intracellular

Target: DENND10P1
Identifier: Q6NSW5
Protein name: Putative DENN domain-containing protein 10 B